Organism: Luteimonas terrae. Proteins placed by automatic annotation (unreviewed entries).

Sub-pathway: L-alanine and anthranilate from L-kynurenine
Step 1 of 1: kynureninase (EC 3.7.1.3). Genes: kynU (E2F49_02425, A0A4R5UCF5)
  3-hydroxy-L-kynurenine + H2O = 3-hydroxyanthranilate + L-alanine + H(+) [RHEA:25143]
  L-kynurenine + H2O = anthranilate + L-alanine + H(+) [RHEA:16813]

Pathway: L-kynurenine degradation (amino-acid degradation) in Luteimonas terrae.
